Organism: Trichodelitschia bisporula. Proteins placed by automatic annotation (unreviewed entries).

Sub-pathway: 2-oxobutanoate from L-threonine
Step 1 of 1: threonine ammonia-lyase (EC 4.3.1.19). Genes: EJ06DRAFT_580126 (A0A6G1I4B6)
  L-threonine = 2-oxobutanoate + NH4(+) [RHEA:22108]

Sub-pathway: L-isoleucine from 2-oxobutanoate
Step 1 of 4: acetolactate synthase (EC 2.2.1.6). Genes: EJ06DRAFT_532107 (A0A6G1HQM4)
  2 pyruvate + H(+) = (2S)-2-acetolactate + CO2 [RHEA:25249]
Step 2 of 4: ketol-acid reductoisomerase (NADP(+)) (EC 1.1.1.86); ketol-acid reductoisomerase [NAD(P)(+)] (EC 1.1.1.383). Genes: EJ06DRAFT_527312 (A0A6G1I6L7)
  (2R)-2,3-dihydroxy-3-methylbutanoate + NADP(+) = (2S)-2-acetolactate + NADPH + H(+) [RHEA:22068]
  (2R,3R)-2,3-dihydroxy-3-methylpentanoate + NADP(+) = (S)-2-ethyl-2-hydroxy-3-oxobutanoate + NADPH + H(+) [RHEA:13493]
Step 3 of 4: dihydroxy-acid dehydratase (EC 4.2.1.9). Genes: EJ06DRAFT_509757 (A0A6G1HYD6), EJ06DRAFT_526195 (A0A6G1I7S4)
  (2R)-2,3-dihydroxy-3-methylbutanoate = 3-methyl-2-oxobutanoate + H2O [RHEA:24809]
  (2R,3R)-2,3-dihydroxy-3-methylpentanoate = (S)-3-methyl-2-oxopentanoate + H2O [RHEA:27694]

Not placed at a step:
Other members. Genes: EJ06DRAFT_496044 (A0A6G1HTR8)

Pathway: L-isoleucine biosynthesis (amino-acid biosynthesis) in Trichodelitschia bisporula.
